# Two-component system - Rickettsia asembonensis
KEGG pathway rase02020
Organism: Rickettsia asembonensis (Prokaryotes > Bacteria > Alphaproteobacteria > Rickettsia)
Derived from the reference map by orthology, which does not show that the pathway is active here.
Only part of this genome's gene assignments is listed here.
Class: Environmental Information Processing > Signal transduction

Interactions and regulation (reference wiring, genes placed by orthology):
  Key: -> activation, -| inhibition, => induced expression, =| repressed expression, --- binding, -+- dissociation, ..> indirect effect, -/- lost interaction, ... state change.
  Nitrogen is linked to PG979_000061 [ntrY] (relation type not given)

Genes:
  PG979_000927: hypothetical protein [K08738]
  PG979_000061: Adaptive-response sensory-kinase SasA [K13598; EC 2.7.13.3]
